Organism: Rattus norvegicus (translated from human by orthology)
Evidence: text mining, prediction, high-throughput screens or automatic expansion of pathway diagrams; not curated as such by hand

Text-mined or predicted regulation:
- Transcription factors without a cited paper, each regulates transcription of [this gene product]: A6HTZ6, A6JL60 [ENCODE-proximal]; Ehf, Elf5 [JASPAR, ReMap, DoRothEA confidence C]; Ets1, Foxp1 [PAZAR, DoRothEA confidence D]; Foxa1 [ENCODE-proximal, PAZAR, DoRothEA confidence D]; Snapc4 [ReMap, DoRothEA confidence D]

Target: A6IHS1
Identifier: A6IHS1